Organism: Nocardia donostiensis. Proteins placed by automatic annotation (unreviewed entries).

Sub-pathway: pyridoxine 5'-phosphate from D-erythrose 4-phosphate
Step 3 of 5: phosphoserine transaminase (EC 2.6.1.52). Genes: serC (B0T46_00230, A0A1W0B8P0)
  O-phospho-L-serine + 2-oxoglutarate = 3-phosphooxypyruvate + L-glutamate [RHEA:14329]
  4-(phosphooxy)-L-threonine + 2-oxoglutarate = (R)-3-hydroxy-2-oxo-4-phosphooxybutanoate + L-glutamate [RHEA:16573]

Pathway: pyridoxine 5'-phosphate biosynthesis (cofactor biosynthesis) in Nocardia donostiensis.
